EMBL GEMs Pilibacter termitis ATCC BAA 1030: Inorganic Ion Transport and Metabolism
Organism: Pilibacter termitis ATCC BAA 1030
16 reactions and 3 genes.
The model file names no subsystems; reactions are grouped by the subsystem or pathway that their identifiers have in BiGG, VMH, KEGG or MetaCyc, so a group may be only a fragment of its pathway.

1. Iron (II) transport via ABC system (periplasm)
   ATP [cytosol] + H2O [cytosol] + Fe2+ [periplasm] → ADP [cytosol] + Fe2+ [cytosol] + H+ [cytosol] + Phosphate [cytosol]
   Genes: WP_078807586.1

2. Mercury (Hg+2) ABC transporter (periplasm)
   ATP [cytosol] + H2O [cytosol] + Hg2+ [cytosol] → ADP [cytosol] + H+ [cytosol] + Phosphate [cytosol] + Hg2+ [periplasm]
   Genes: WP_078806534.1

3. Magnesium (Mg+2) transport in/out via proton antiport (periplasm)
   2 H+ [cytosol] + Magnesium [periplasm] ⇌ Magnesium [cytosol] + 2 H+ [periplasm]

4. Magnesium (Mg+2) ABC transporter (ubtake, periplasm), EC 3.6.3.2
   ATP [cytosol] + H2O [cytosol] + Magnesium [periplasm] → ADP [cytosol] + H+ [cytosol] + Magnesium [cytosol] + Phosphate [cytosol]
   Genes: WP_078808371.1

5. Ammonia reversible transport (periplasm)
   Ammonium [periplasm] ⇌ Ammonium [cytosol]
   Genes: none (spontaneous)

6. Phosphate reversible transport via symport (periplasm)
   H+ [periplasm] + Phosphate [periplasm] ⇌ H+ [cytosol] + Phosphate [cytosol]

7. Cadmium (Cd+2) ABC transporter (periplasm), EC 3.6.3.46
   ATP [cytosol] + Cadmium [cytosol] + H2O [cytosol] → ADP [cytosol] + H+ [cytosol] + Phosphate [cytosol] + Cadmium [periplasm]
   Genes: WP_078806534.1

8. Cadmium (+2) transport in via permease (no H+)
   Cadmium [periplasm] → Cadmium [cytosol]

9. Cobalt (Co+2) ABC transporter (periplasm)
   ATP [cytosol] + Co2+ [cytosol] + H2O [cytosol] → ADP [cytosol] + H+ [cytosol] + Phosphate [cytosol] + Co2+ [periplasm]
   Genes: WP_078806534.1

10. Cobalt transport in via permease (no H+)
   Co2+ [periplasm] → Co2+ [cytosol]

11. Copper (Cu+2) ABC transporter (periplasm), EC 3.6.3.4
   ATP [cytosol] + Cu2+ [cytosol] + H2O [cytosol] → ADP [cytosol] + H+ [cytosol] + Phosphate [cytosol] + Cu2+ [periplasm]
   Genes: WP_078806534.1

12. Copper transport in via permease (no H+)
   Cu2+ [periplasm] → Cu2+ [cytosol]

13. Nickle (Ni+2) ABC transporter (periplasm), EC 3.6.3.24
   ATP [cytosol] + H2O [cytosol] + Nickel [cytosol] → ADP [cytosol] + H+ [cytosol] + Phosphate [cytosol] + Nickel [periplasm]
   Genes: WP_078806534.1

14. Nickel (+2) transport in via permease (no H+)
   Nickel [periplasm] → Nickel [cytosol]

15. Zinc (Zn+2) ABC transporter, efflux (periplasm), EC 3.6.3.5
   ATP [cytosol] + H2O [cytosol] + Zinc [cytosol] → ADP [cytosol] + H+ [cytosol] + Phosphate [cytosol] + Zinc [periplasm]
   Genes: WP_078806534.1

16. Zinc transport in via permease (no H+)
   Zinc [periplasm] → Zinc [cytosol]

Genes: WP_078806534.1, WP_078807586.1, WP_078808371.1